Arginine biosynthesis in Kluyveromyces lactis
Subsystem of ecModel_batch_improved (Yeast-Species-GEMs, ec_Kluyveromyces_lactis_GEM), a genome-scale metabolic model of Kluyveromyces lactis. It holds 36 reactions and 16 genes.

1. acetylglutamate kinase (r_0115), EC 1.2.1.38, 2.7.2.8
   ATP + N-acetyl-L-glutamate -> ADP + N-acetyl-L-gamma-glutamyl phosphate  (mitochondrion)
   Genes: Q6CU33_KLULA

2. N-acetyl-g-glutamyl-phosphate reductase (r_0759), EC 1.2.1.38, 2.7.2.8
   H+ + N-acetyl-L-gamma-glutamyl phosphate + NADPH -> 2-acetamido-5-oxopentanoate + NADP(+) + phosphate  (mitochondrion)
   Genes: Q6CU33_KLULA

3. acteylornithine transaminase (No1) (r_0118No1)
   2-acetamido-5-oxopentanoate [mitochondrion] + L-glutamate [mitochondrion] + 2.3148e-05 prot_O14433 [cytoplasm] -> 2-oxoglutarate [mitochondrion] + N(2)-acetyl-L-ornithine [mitochondrion]
   Genes: ARGD_KLULA

4. L-alanine transaminase (r_0674), EC 2.6.1.2
   2-oxoglutarate + L-alanine -> L-glutamate + pyruvate  (mitochondrion)
   Genes: KLLA0_F19162g [Q6CJE9_KLULA]

5. L-alanine transaminase (reversible) (r_0674_REV), EC 2.6.1.2
   L-glutamate + pyruvate -> 2-oxoglutarate + L-alanine  (mitochondrion)
   Genes: KLLA0_F19162g [Q6CJE9_KLULA]

6. L-erythro-4-hydroxyglutamate:2-oxoglutarate aminotransferase (No1) (r_0682No1)
   2-oxoglutarate [mitochondrion] + erythro-4-hydroxy-L-glutamic acid [mitochondrion] + 8.6266e-07 prot_Q6CK45 [cytoplasm] -> 4-hydroxy-2-oxoglutarate [mitochondrion] + L-glutamate [mitochondrion]
   Genes: Q6CK45_KLULA

7. aspartate transaminase (No1) (r_0217No1)
   L-glutamate [mitochondrion] + oxaloacetate [mitochondrion] + 4.8393e-07 prot_Q6CK45 [cytoplasm] -> 2-oxoglutarate [mitochondrion] + L-aspartate [mitochondrion]
   Genes: Q6CK45_KLULA

8. N-acteylglutamate synthase (arm) (arm_r_0761)
   acetyl-CoA + L-glutamate -> pmet_r_0761  (mitochondrion)
   Genes: NAGS_KLULA or ARGJ_KLULA

9. N-acteylglutamate synthase (No1) (r_0761No1)
   pmet_r_0761 [mitochondrion] + 1.1273e-06 prot_Q6CRT7 [cytoplasm] -> CoA [mitochondrion] + H+ [mitochondrion] + N-acetyl-L-glutamate [mitochondrion]
   Genes: NAGS_KLULA

10. N-acteylglutamate synthase (reversible) (arm) (arm_r_0761_REV)
   CoA + H+ + N-acetyl-L-glutamate -> pmet_r_0761_REV  (mitochondrion)
   Genes: NAGS_KLULA or ARGJ_KLULA

11. N-acteylglutamate synthase (reversible) (No1) (r_0761_REVNo1)
   1.1273e-06 prot_Q6CRT7 [cytoplasm] + pmet_r_0761_REV [mitochondrion] -> acetyl-CoA [mitochondrion] + L-glutamate [mitochondrion]
   Genes: NAGS_KLULA

12. ornithine transacetylase (No1) (r_0818No1)
   L-glutamate [mitochondrion] + N(2)-acetyl-L-ornithine [mitochondrion] + 1.1273e-06 prot_Q6CII9 [cytoplasm] -> N-acetyl-L-glutamate [mitochondrion] + ornithine [mitochondrion]
   Genes: ARGJ_KLULA

13. N-acteylglutamate synthase (reversible) (No2) (r_0761_REVNo2)
   1.1273e-06 prot_Q6CII9 [cytoplasm] + pmet_r_0761_REV [mitochondrion] -> acetyl-CoA [mitochondrion] + L-glutamate [mitochondrion]
   Genes: ARGJ_KLULA

14. N-acteylglutamate synthase (No2) (r_0761No2)
   pmet_r_0761 [mitochondrion] + 1.1273e-06 prot_Q6CII9 [cytoplasm] -> CoA [mitochondrion] + H+ [mitochondrion] + N-acetyl-L-glutamate [mitochondrion]
   Genes: ARGJ_KLULA

15. allophanate hydrolase (r_0191), EC 3.5.1.54, 6.3.4.6
   3 H+ + H2O + urea-1-carboxylic acid -> 2 ammonium + 2 CO2  (cytoplasm)
   Genes: Q6CP22_KLULA

16. argininosuccinate lyase (r_0207), EC 4.3.2.1
   (N(omega)-L-arginino)succinic acid -> fumarate + L-arginine  (cytoplasm)
   Genes: Q6CXG8_KLULA or Q6CXG7_KLULA

17. argininosuccinate lyase (reversible) (r_0207_REV), EC 4.3.2.1
   fumarate + L-arginine -> (N(omega)-L-arginino)succinic acid  (cytoplasm)
   Genes: Q6CXG8_KLULA or Q6CXG7_KLULA

18. argininosuccinate synthase (reversible) (r_0208_REV), EC 6.3.4.5
   (N(omega)-L-arginino)succinic acid + AMP + diphosphate + H+ -> ATP + L-aspartate + L-citrulline  (cytoplasm)
   Genes: Q6CUL2_KLULA

19. argininosuccinate synthase (r_0208), EC 6.3.4.5
   ATP + L-aspartate + L-citrulline -> (N(omega)-L-arginino)succinic acid + AMP + diphosphate + H+  (cytoplasm)
   Genes: Q6CUL2_KLULA

20. aspartate transaminase (arm) (arm_r_0216)
   2-oxoglutarate + L-aspartate -> pmet_r_0216  (cytoplasm)
   Genes: Q6CJL3_KLULA or Q6CK45_KLULA

21. aspartate transaminase (No1) (r_0216No1)
   pmet_r_0216 + 8.6266e-07 prot_Q6CJL3 -> L-glutamate + oxaloacetate  (cytoplasm)
   Genes: Q6CJL3_KLULA

22. glutamate dehydrogenase (NAD) (No1) (r_0470No1)
   H2O + L-glutamate + NAD + 1.1574e-05 prot_Q6CRJ9 -> 2-oxoglutarate + ammonium + H+ + NADH  (cytoplasm)
   Genes: Q6CRJ9_KLULA

23. glutamate dehydrogenase (NADP) (r_0471), EC 1.4.1.4
   2-oxoglutarate + ammonium + H+ + NADPH -> H2O + L-glutamate + NADP(+)  (cytoplasm)
   Genes: Q6CLT3_KLULA

24. glutamine synthetase (No1) (r_0476No1)
   ammonium + ATP + L-glutamate + 3.9124e-05 prot_Q874T6 -> ADP + H+ + L-glutamine + phosphate  (cytoplasm)
   Genes: GLNA_KLULA

25. aspartate transaminase (reversible) (arm) (arm_r_0216_REV)
   L-glutamate + oxaloacetate -> pmet_r_0216_REV  (cytoplasm)
   Genes: Q6CJL3_KLULA or Q6CK45_KLULA

26. aspartate transaminase (reversible) (No1) (r_0216_REVNo1)
   4.8393e-07 prot_Q6CJL3 + pmet_r_0216_REV -> 2-oxoglutarate + L-aspartate  (cytoplasm)
   Genes: Q6CJL3_KLULA

27. L-erythro-4-hydroxyglutamate:2-oxoglutarate aminotransferase (r_0681), EC 2.6.1.1
   2-oxoglutarate + erythro-4-hydroxy-L-glutamic acid -> 4-hydroxy-2-oxoglutarate + L-glutamate  (cytoplasm)
   Genes: Q6CJL3_KLULA

28. aspartate transaminase (reversible) (No2) (r_0216_REVNo2)
   4.8393e-07 prot_Q6CK45 + pmet_r_0216_REV -> 2-oxoglutarate + L-aspartate  (cytoplasm)
   Genes: Q6CK45_KLULA

29. aspartate transaminase (No2) (r_0216No2)
   pmet_r_0216 + 8.6266e-07 prot_Q6CK45 -> L-glutamate + oxaloacetate  (cytoplasm)
   Genes: Q6CK45_KLULA

30. arginase (No1) (r_0206No1)
   H2O + L-arginine + 5.1728e-07 prot_Q6CLS8 -> ornithine + urea  (cytoplasm)
   Genes: ARGI_KLULA

31. ornithine carbamoyltransferase (r_0816), EC 2.1.3.3
   carbamoyl phosphate + ornithine -> H+ + L-citrulline + phosphate  (cytoplasm)
   Genes: Q6CK14_KLULA

32. urea carboxylase (r_1075), EC 3.5.1.54, 6.3.4.6
   ATP + bicarbonate + urea -> ADP + H+ + phosphate + urea-1-carboxylic acid  (cytoplasm)
   Genes: Q6CP22_KLULA

33. aspartate transaminase (r_0218), EC 2.6.1.1
   2-oxoglutarate + L-aspartate -> L-glutamate + oxaloacetate  (peroxisome)
   Genes: Q6CJL3_KLULA

34. tyrosine transaminase (r_1065), EC 2.6.1.1
   3-(4-hydroxyphenyl)pyruvate + L-glutamate -> 2-oxoglutarate + L-tyrosine  (peroxisome)
   Genes: Q6CJL3_KLULA

35. L-erythro-4-hydroxyglutamate:2-oxoglutarate aminotransferase (r_0683), EC 2.6.1.1
   2-oxoglutarate + erythro-4-hydroxy-L-glutamic acid -> 4-hydroxy-2-oxoglutarate + L-glutamate  (peroxisome)
   Genes: Q6CJL3_KLULA

36. aspartate transaminase (reversible) (r_0218_REV), EC 2.6.1.1
   L-glutamate + oxaloacetate -> 2-oxoglutarate + L-aspartate  (peroxisome)
   Genes: Q6CJL3_KLULA